A KEGG organism pathway
Organism: Sphaerochaeta pleomorpha (Prokaryotes > Bacteria > Spirochaetota > Sphaerochaeta)
Derived from the reference map by orthology, which does not show that the pathway is active here.

Reaction sequence 1
1) 5-Phospho-alpha-D-ribose 1-diphosphate <=> 1-(5-Phospho-D-ribosyl)-ATP. 1-(5-Phospho-D-ribosyl)-ATP + Diphosphate <=> ATP + 5-Phospho-alpha-D-ribose 1-diphosphate (R01071, EC 2.4.2.17). Catalysed by ATP phosphoribosyltransferase: SpiGrapes_1304.
2) 1-(5-Phospho-D-ribosyl)-ATP => Phosphoribosyl-AMP. 1-(5-Phospho-D-ribosyl)-ATP + H2O <=> Phosphoribosyl-AMP + Diphosphate (R04035, EC 3.6.1.31). Catalysed by phosphoribosyl-AMP cyclohydrolase / phosphoribosyl-ATP pyrophosphohydrolase: SpiGrapes_1297.
3) Phosphoribosyl-AMP => 5-(5-Phospho-D-ribosylaminoformimino)-1-(5-phosphoribosyl)-imidazole-4-carboxamide. Phosphoribosyl-AMP + H2O <=> 5-(5-Phospho-D-ribosylaminoformimino)-1-(5-phosphoribosyl)-imidazole-4-carboxamide (R04037, EC 3.5.4.19). Catalysed by phosphoribosyl-AMP cyclohydrolase / phosphoribosyl-ATP pyrophosphohydrolase: SpiGrapes_1297.
4) 5-(5-Phospho-D-ribosylaminoformimino)-1-(5-phosphoribosyl)-imidazole-4-carboxamide <=> N-(5'-Phospho-D-1'-ribulosylformimino)-5-amino-1-(5''-phospho-D-ribosyl)-4-imidazolecarboxamide (R04640, EC 5.3.1.16). Catalysed by phosphoribosylformimino-5-aminoimidazole carboxamide ribotide isomerase: SpiGrapes_1299.
5) N-(5'-Phospho-D-1'-ribulosylformimino)-5-amino-1-(5''-phospho-D-ribosyl)-4-imidazolecarboxamide => D-erythro-1-(Imidazol-4-yl)glycerol 3-phosphate. N-(5'-Phospho-D-1'-ribulosylformimino)-5-amino-1-(5''-phospho-D-ribosyl)-4-imidazolecarboxamide + L-Glutamine <=> D-erythro-1-(Imidazol-4-yl)glycerol 3-phosphate + 1-(5'-Phosphoribosyl)-5-amino-4-imidazolecarboxamide + L-Glutamate (R04558, EC 4.3.2.10). Catalysed by imidazole glycerol-phosphate synthase subunit HisF: SpiGrapes_1298; imidazole glycerol-phosphate synthase subunit HisH: SpiGrapes_1300.
6) D-erythro-1-(Imidazol-4-yl)glycerol 3-phosphate => 3-(Imidazol-4-yl)-2-oxopropyl phosphate. D-erythro-1-(Imidazol-4-yl)glycerol 3-phosphate <=> 3-(Imidazol-4-yl)-2-oxopropyl phosphate + H2O (R03457, EC 4.2.1.19). Catalysed by imidazoleglycerol-phosphate dehydratase / histidinol-phosphatase: SpiGrapes_1301.
7) 3-(Imidazol-4-yl)-2-oxopropyl phosphate <=> L-Histidinol phosphate. L-Histidinol phosphate + 2-Oxoglutarate <=> 3-(Imidazol-4-yl)-2-oxopropyl phosphate + L-Glutamate (R03243, EC 2.6.1.9). Catalysed by histidinol-phosphate aminotransferase: SpiGrapes_1302.
8) L-Histidinol phosphate => L-Histidinol. L-Histidinol phosphate + H2O <=> L-Histidinol + Orthophosphate (R03013, EC 3.1.3.15). Catalysed by imidazoleglycerol-phosphate dehydratase / histidinol-phosphatase: SpiGrapes_1301; histidinol-phosphatase (PHP family): SpiGrapes_1348.
9) L-Histidinol => L-Histidinal. L-Histidinol + NAD+ <=> L-Histidinal + NADH + H+ (R03012, EC 1.1.1.23). Catalysed by histidinol dehydrogenase: SpiGrapes_1303.
10) L-Histidinal => L-Histidine. L-Histidinal + H2O + NAD+ <=> L-Histidine + NADH + H+ (R01163, EC 1.1.1.23). Catalysed by histidinol dehydrogenase: SpiGrapes_1303.

Further reactions
- Imidazole-4-acetaldehyde => Imidazole-4-acetate. Imidazole-4-acetaldehyde + NAD+ + H2O <=> Imidazole-4-acetate + NADH + H+ (R04065, EC 1.2.1.3). Catalysed by aldehyde dehydrogenase (NAD+): SpiGrapes_0617.

The pathway described above: Histidine metabolism - Sphaerochaeta pleomorpha
KEGG pathway sgp00340
Class: Metabolism > Amino acid metabolism

Modules complete in this genome
- Histidine biosynthesis, PRPP => histidine (M00026)
